RNA biosynthesis > transcriptional regulation > transcriptional co-activator (BET/GTE)
Schrenkiella parvula, MapMan bin assignment (PLAZA 5.0)

Identifier: 15.5.52
Parent bin: RNA biosynthesis > transcriptional regulation

Genes assigned to this bin (11):
- Sp3g00290
- Sp6g32880
- Sp6g29760
- Sp5g28110
- Sp4g17190
- Sp2g16390
- Sp2g26440
- Sp1g15870
- Sp1g05040
- Sp5g09980
- Sp2g28720
